GMP biosynthesis in Haemonchus placei

Class: Purine metabolism. Proteins placed by automatic annotation (unreviewed entries).

Other members. Genes: HPLM_LOCUS3894 (A0A3P7TPU2)
